Pathway: Gastric acid secretion - Panthera pardus (leopard)
KEGG pathway ppad04971
Organism: Panthera pardus (leopard) (Eukaryotes > Animals > Mammals > Carnivora)
The steps and any description are KEGG's general ones. This genome's genes are matched to them by orthology.
Class: Organismal Systems > Digestive system

Interactions and regulation (reference wiring, genes placed by orthology):
  Key: -> activation, -| inhibition, => induced expression, =| repressed expression, --- binding, -+- dissociation, ..> indirect effect, -/- lost interaction, ... state change.
  Acetylcholine -> CHRM3
  CHRM3 -> GNAQ
  GNAQ -> PLCB3 group (PLCB3, PLCB2, PLCB4, PLCB1)
  PLCB3 group -> D-myo-Inositol 1,4,5-trisphosphate
  D-myo-Inositol 1,4,5-trisphosphate -> ITPR1/ITPR2/ITPR3
  Diacylglycerol -> PLCB3 group; PRKCA/PRKCB/PRKCG
  PRKCA/PRKCB/PRKCG -> EZR (phosphorylation)
  EZR --- ACTB/ACTG1
  GAST -> CCKBR
  CCKBR -> GNAQ
  Calcium cation -> CALM2 group (CALM2, CALM3, CALML4, CALML6, CALM1, 109257442 [CALM], 109262226 [CALM], 109273783 [CALM], 109273784 [CALM], 109273854 [CALM])
  CALM2 group -> CAMK2D group (CAMK2D, CAMK2G, CAMK2B, CAMK2A); MYLK4 group (MYLK4, MYLK, MYLK3, MYLK2)
  SST -> SSTR2
  SSTR2 -> GNAI2/GNAI1/GNAI3
  GNAI2/GNAI1/GNAI3 -| ADCY1 group (ADCY1, ADCY2, ADCY3, ADCY4, ADCY5, ADCY6, ADCY7, ADCY8, ADCY9)
  ADCY1 group -> 3',5'-Cyclic AMP
  3',5'-Cyclic AMP -> PRKACB/PRKACA
  3',5'-Cyclic AMP -> KCNE2/KCNQ1; KCNJ1 group (KCNJ1, KCNJ2, KCNJ10, KCNJ16) (indirect effect)
  PRKACB/PRKACA -> EZR (phosphorylation)
  Histamine -> HRH2
  HRH2 -> 109253465 [GNAS]/109253466 [GNAS]
  109253465 [GNAS]/109253466 [GNAS] -> ADCY1 group

Genes:
  MYLK4 (109249481): myosin light chain kinase family member 4 isoform X1 [K00907; EC 2.7.11.18]
  MYLK (109266499): myosin light chain kinase, smooth muscle isoform X1 [K00907; EC 2.7.11.18]
  MYLK3 (109270987): myosin light chain kinase 3 isoform X1 [K00907; EC 2.7.11.18]
  MYLK2 (109272590): myosin light chain kinase 2, skeletal/cardiac muscle [K00907; EC 2.7.11.18]
  109257219: sodium/potassium-transporting ATPase subunit alpha-4 isoform X1 [K01539; EC 7.2.2.13]
  ATP1A2 (109257221): sodium/potassium-transporting ATPase subunit alpha-2 [K01539; EC 7.2.2.13]
  ATP1A3 (109257944): sodium/potassium-transporting ATPase subunit alpha-3 isoform X1 [K01539; EC 7.2.2.13]
  ATP1A1 (109272127): sodium/potassium-transporting ATPase subunit alpha-1 isoform X1 [K01539; EC 7.2.2.13]
  ATP1B2 (109245933): sodium/potassium-transporting ATPase subunit beta-2 isoform X1 [K01540]
  ATP1B4 (109250740): protein ATP1B4 isoform X1 [K01540]
  ATP1B1 (109251996): sodium/potassium-transporting ATPase subunit beta-1 [K01540]
  ATP1B3 (109260258): sodium/potassium-transporting ATPase subunit beta-3 [K01540]
  ATP4A (109251505): potassium-transporting ATPase alpha chain 1 [K01542; EC 7.2.2.19]
  ATP4B (109264027): potassium-transporting ATPase subunit beta [K01543; EC 7.2.2.19]
  CALM2 (109246761): calmodulin [K02183]
  CALM3 (109253192): calmodulin isoform X1 [K02183]
  109257442: calmodulin-alpha-like [K02183]
  109262226: calmodulin-like [K02183]
  CALML4 (109262791): calmodulin-like protein 4 isoform X1 [K02183]
  109273783: calmodulin-like protein 3 [K02183]
  109273784: calmodulin-like [K02183]
  109273854: calmodulin-like protein 6 [K02183]
  CALML6 (109273951): calmodulin-like protein 6 isoform X1 [K02183]
  CALM1 (109274449): calmodulin [K02183]
  PRKCA (109277056): protein kinase C alpha type isoform X1 [K02677; EC 2.7.11.13]
  CHRM3 (109248850): muscarinic acetylcholine receptor M3 [K04131]
  HRH2 (109267539): histamine receptor H2 [K04150]
  CCKBR (109271063): cholecystokinin B receptor [K04195]
  SSTR2 (109277008): somatostatin receptor type 2 [K04218]
  PRKACB (109246175): cAMP-dependent protein kinase catalytic subunit beta isoform X1 [K04345; EC 2.7.11.11]
  PRKACA (109253991): cAMP-dependent protein kinase catalytic subunit alpha isoform X1 [K04345; EC 2.7.11.11]
  CAMK2D (109248360): calcium/calmodulin-dependent protein kinase type II subunit delta isoform X1 [K04515; EC 2.7.11.17]
  CAMK2G (109264424): calcium/calmodulin-dependent protein kinase type II subunit gamma isoform X1 [K04515; EC 2.7.11.17]
  CAMK2B (109267916): calcium/calmodulin-dependent protein kinase type II subunit beta isoform X1 [K04515; EC 2.7.11.17]
  CAMK2A (109275954): calcium/calmodulin-dependent protein kinase type II subunit alpha isoform X1 [K04515; EC 2.7.11.17]
  GNAI2 (109247840): guanine nucleotide-binding protein G(i) subunit alpha-2 [K04630]
  GNAI1 (109268145): guanine nucleotide-binding protein G(i) subunit alpha-1 [K04630]
  GNAI3 (109272000): guanine nucleotide-binding protein G(k) subunit alpha [K04630]
  109253465: guanine nucleotide-binding protein G(s) subunit alpha [K04632]
  109253466: guanine nucleotide-binding protein G(s) subunit alpha [K04632]
  GNAQ (109275364): guanine nucleotide-binding protein G(q) subunit alpha isoform X1 [K04634]
  KCNE2 (109249740): potassium voltage-gated channel Isk-related subfamily E member 2 [K04896]
  KCNK2 (109254391): potassium channel subfamily K member 2 isoform X1 [K04913]
  KCNK10 (109274422): potassium channel subfamily K member 10 [K04920]
  KCNQ1 (109247003): potassium voltage-gated channel KQT-like subfamily member 1 [K04926]
  ITPR1 (109254652): inositol 1,4,5-trisphosphate receptor type 1 isoform X1 [K04958]
  ITPR2 (109268756): inositol 1,4,5-trisphosphate receptor type 2 isoform X1 [K04959]
  ITPR3 (109271454): inositol 1,4,5-trisphosphate receptor type 3 isoform X1 [K04960]
  KCNJ1 (109250369): potassium inwardly-rectifying channel subfamily J member 1 [K04995]
  KCNJ2 (109277022): potassium inwardly-rectifying channel subfamily J member 2 [K04996]
  KCNJ10 (109257273): potassium inwardly-rectifying channel subfamily J member 10 [K05003]
  KCNJ16 (109277023): potassium inwardly-rectifying channel subfamily J member 16 [K05009]
  CFTR (109248378): cystic fibrosis transmembrane conductance regulator isoform X1 [K05031; EC 5.6.1.6]
  SST (109275291): somatostatin [K05237]
  ACTB (109251167): actin, cytoplasmic 1 [K05692]
  ACTG1 (109276785): actin, cytoplasmic 2 [K05692]
  SLC9A1 (109256776): sodium/hydrogen exchanger 1 [K05742]
  PLCB3 (109246661): 1-phosphatidylinositol 4,5-bisphosphate phosphodiesterase beta-3 isoform X1 [K05858; EC 3.1.4.11]
  PLCB2 (109263166): 1-phosphatidylinositol 4,5-bisphosphate phosphodiesterase beta-2 isoform X1 [K05858; EC 3.1.4.11]
  PLCB4 (109274721): 1-phosphatidylinositol 4,5-bisphosphate phosphodiesterase beta-4 isoform X1 [K05858; EC 3.1.4.11]
  PLCB1 (109274722): 1-phosphatidylinositol 4,5-bisphosphate phosphodiesterase beta-1 isoform X1 [K05858; EC 3.1.4.11]
  EZR (109245373): ezrin isoform X1 [K08007]
  ADCY1 (109267948): adenylate cyclase type 1 [K08041; EC 4.6.1.1]
  ADCY2 (109267830): adenylate cyclase type 2 isoform X1 [K08042; EC 4.6.1.1]
  ADCY3 (109267527): adenylate cyclase type 3 isoform X1 [K08043; EC 4.6.1.1]
  ADCY4 (109254969): adenylate cyclase type 4 isoform X1 [K08044; EC 4.6.1.1]
  ADCY5 (109266493): adenylate cyclase type 5 isoform X1 [K08045; EC 4.6.1.1]
  ADCY6 (109249043): adenylate cyclase type 6 [K08046; EC 4.6.1.1]
  ADCY7 (109270953): adenylate cyclase type 7 isoform X1 [K08047; EC 4.6.1.1]
  ADCY8 (109273118): adenylate cyclase type 8 isoform X1 [K08048; EC 4.6.1.1]
  ADCY9 (109278247): adenylate cyclase type 9 [K08049; EC 4.6.1.1]
  GAST (109258517): gastrin [K13768]
  SLC4A2 (109252375): solute carrier family 4 (anion exchanger), member 2 [K13855]
  SLC9A4 (109254556): solute carrier family 9 (sodium/hydrogen exchanger), member 4 [K13961]
  SLC26A7 (109269480): solute carrier family 26 (anion exchange transporter), member 7 [K13962]
  CA2 (109269438): carbonic anhydrase 2 [K18245; EC 4.2.1.1]
  PRKCB (109255537): protein kinase C beta type isoform X1 [K19662; EC 2.7.11.13]
  PRKCG (109259277): protein kinase C gamma type isoform X1 [K19663; EC 2.7.11.13]
